Organism: Bagarius yarrelli. Proteins placed by automatic annotation (unreviewed entries).

Sub-pathway: XMP from IMP
Step 1 of 1: IMP dehydrogenase (EC 1.1.1.205). Genes: IMPDH (Baya_2844, A0A556TQS4), IMPDH (Baya_9679, A0A556UFF7)
  IMP + NAD(+) + H2O = XMP + NADH + H(+) [RHEA:11708]

Pathway: XMP biosynthesis via de novo pathway (purine metabolism) in Bagarius yarrelli.
